A KEGG organism pathway
Organism: Gardnerella swidsinskii (Prokaryotes > Bacteria > Actinomycetota > Gardnerella)
Genes are placed on KEGG's reference pathway by orthology. The organism may not use every step.

## Reactions
L-Tyrosine <=> 3-(4-Hydroxyphenyl)pyruvate. L-Tyrosine + 2-Oxoglutarate <=> 3-(4-Hydroxyphenyl)pyruvate + L-Glutamate (R00734, EC 2.6.1.1, 2.6.1.9). Catalysed by aspartate aminotransferase: K9E37_02505; histidinol-phosphate aminotransferase: hisC (K9E37_04300).
Prephenate => 3-(4-Hydroxyphenyl)pyruvate. Prephenate + NAD+ <=> 3-(4-Hydroxyphenyl)pyruvate + CO2 + NADH + H+ (R01728, EC 1.3.1.12). Catalysed by prephenate dehydrogenase: K9E37_05525.

Name of this pathway: Novobiocin biosynthesis - Gardnerella swidsinskii
KEGG pathway gsw00401
Class: Metabolism > Biosynthesis of other secondary metabolites
